# Lipid metabolism > fatty acid biosynthesis > plastidial fatty acid synthase (ptFAS) system > ketoacyl-ACP synthase (ptKAS) activities > ketoacyl-ACP synthase I

Organism: Arabidopsis thaliana
Source: MapMan bin assignment (PLAZA 5.0)

Genes assigned to this bin (1):
- KASI (3-ketoacyl-acyl carrier protein synthase I)

Identifier: 5.1.4.2.1
Parent bin: Lipid metabolism > fatty acid biosynthesis > plastidial fatty acid synthase (ptFAS) system > ketoacyl-ACP synthase (ptKAS) activities
